Organism: Hordeum vulgare
Source: MapMan bin assignment (PLAZA 5.0)

Subunit A (1):
Horvu_MOREX_5H01G660600

Subunit B (1):
Horvu_MOREX_3H01G247200

MapMan bin: Cell cycle organisation > organellar DNA replication > DNA gyrase complex
Identifier: 13.5.3
Parent bin: Cell cycle organisation > organellar DNA replication
Child terms with annotated genes: Cell cycle organisation > organellar DNA replication > DNA gyrase complex > subunit A (1); Cell cycle organisation > organellar DNA replication > DNA gyrase complex > subunit B (1)
